Aromatic Compounds Degradation, B Ketoadipate pathway in Nocardia niwae NBRC 108934 DSM 45340
Subsystem of EMBL GEMs Nocardia niwae NBRC 108934 DSM 45340, a genome-scale metabolic model of Nocardia niwae NBRC 108934 DSM 45340. It holds 5 reactions and 3 genes.
The model file names no subsystems; reactions are grouped by the subsystem or pathway that their identifiers have in BiGG, VMH, KEGG or MetaCyc, so a group may be only a fragment of its pathway.

1. 4 hydroxybenzoate NADPHoxygen oxidoreductase  3 hydroxylating (4HBHYOX), EC 1.14.13.33
   4-Hydroxybenzoate + H+ + NADPH + O2 → H2O + NADP+ + 3,4-Dihydroxybenzoate  (cytosol)
   Genes: WP_084488454.1

2. Protocatechuate 3 4 dioxygenase (PCADYOX), EC 1.13.11.3
   O2 + 3,4-Dihydroxybenzoate → 2 H+ + Cis,cis-Butadiene-1,2,4-tricarboxylate  (cytosol)

3. MUCCY kt (MUCCY_kt), EC 5.5.1.2
   H+ + Cis,cis-Butadiene-1,2,4-tricarboxylate → 4-Carboxymuconolactone  (cytosol)

4. 3-oxoadipate enol-lactone hydrolase (OXOAEL), EC 3.1.1.24
   H2O + 5-Oxo-4,5-dihydrofuran-2-acetate → H+ + 3-Oxoadipate  (cytosol)
   Genes: WP_063020426.1 or WP_063022174.1

5. 3-oxoadipate CoA-transferase (3OADPCOAT), EC 2.8.3.6
   Succinyl-CoA + 3-Oxoadipate → 3-Oxoadipyl-CoA + Succinate  (cytosol)

Genes: WP_084488454.1, WP_063020426.1, WP_063022174.1